Organism: Oryza punctata
Source: OpunctataCyc enzyme list, placed on PMN pathways by enzyme name (computationally predicted pathway/genome database)

Reactions in order:
1. glycerone phosphate + NAD(P)H + H+ => sn-glycerol 3-phosphate + NAD(P)+ (EC 1.1.1.94)
   no enzyme is linked to this step in the database
2. an acyl-CoA + sn-glycerol 3-phosphate => a 2-lysophosphatidate + coenzyme A (EC 2.3.1.15)
   enzyme: acyl-CoA:sn-glycerol-3-phosphate 1-O-acyltransferase, encoded by OPUNC01G36540, OPUNC10G08510, OPUNC02G12970, OPUNC02G13550, OPUNC10G16760, OPUNC10G18120, OPUNC11G19270, OPUNC03G04670, OPUNC03G23650, OPUNC12G14320, OPUNC03G30490, OPUNC03G37090, OPUNC05G08680, OPUNC05G16270, OPUNC05G16710, OPUNC01G02470, OPUNC01G09440, OPUNC01G12290, OPUNC01G13510, OPUNC01G13520, OPUNC07G15830, OPUNC01G23730
3. an acyl-CoA + a 2-lysophosphatidate => a phosphatidate + coenzyme A (EC 2.3.1.51)
   enzyme: acyl-CoA:1-acyl-sn-glycerol-3-phosphate 2-O-acyltransferase, encoded by OPUNC01G32220, OPUNC09G15130, OPUNC10G13010, OPUNC11G17290, OPUNC03G23910, OPUNC04G23500, OPUNC05G19530
4. CTP + a phosphatidate + H+ => a CDP-diacylglycerol + diphosphate (EC 2.7.7.41)
   enzyme: CTP:phosphatidate cytidyltransferase, encoded by OPUNC01G30570, OPUNC02G01560, OPUNC10G05250, OPUNC11G13660
5. a CDP-diacylglycerol + sn-glycerol 3-phosphate => CMP + a phosphatidylglycerophosphate + H+ (EC 2.7.8.5)
   enzyme: phosphatidylglycerophosphate synthase, encoded by OPUNC01G32710
6. a phosphatidylglycerophosphate + H2O => a phosphatidylglycerol + phosphate (EC 3.1.3.27)
   enzyme: phosphatidylglycerophosphatase, encoded by OPUNC01G32890
7. an acyl-[acyl-carrier protein] + sn-glycerol 3-phosphate => a 2-lysophosphatidate + a soluble [acyl-carrier protein] (EC 2.3.1.15)
   enzyme: acyl-acp:sn-glycerol-3-phosphate 1-O-acyltransferase, encoded by OPUNC01G36540, OPUNC10G08510, OPUNC02G12970, OPUNC02G13550, OPUNC10G16760, OPUNC10G18120, OPUNC11G19270, OPUNC03G04670, OPUNC03G23650, OPUNC12G14320, OPUNC03G30490, OPUNC03G37090, OPUNC05G08680, OPUNC05G16270, OPUNC05G16710, OPUNC01G02470, OPUNC01G09440, OPUNC01G12290, OPUNC01G13510, OPUNC01G13520, OPUNC07G15830, OPUNC01G23730
   follows step 1
8. a 2-lysophosphatidate + an acyl-[acyl-carrier protein] => a phosphatidate + a soluble [acyl-carrier protein] (EC 2.3.1.51)
   no enzyme is linked to this step in the database
9. H+ + L-serine => ethanolamine + CO2 (EC 4.1.1)
   no enzyme is linked to this step in the database
10. ethanolamine + ATP => H+ + O-phosphoethanolamine + ADP (EC 2.7.1.82)
   enzyme: ethanolamine kinase, encoded by OPUNC01G28770, OPUNC09G10120, OPUNC05G21380, OPUNC01G05210
11. H+ + O-phosphoethanolamine + CTP => CDP-ethanolamine + diphosphate (EC 2.7.7.14)
   enzyme: ethanolamine-phosphate cytidylyltransferase, encoded by OPUNC08G06250, OPUNC11G01200, OPUNC12G01220
12. a 1,2-diacyl-sn-glycerol + CDP-ethanolamine => a phosphatidylethanolamine + CMP + H+ (EC 2.7.8.1)
   enzyme: 1,2-diacyl-sn-glycerol ethanolaminephosphotransferase, encoded by OPUNC02G00940, OPUNC06G06290
13. a CDP-diacylglycerol + L-serine => CMP + a phosphatidylserine + H+ (EC 2.7.8.8)
   enzyme: phosphatidylserine synthase, encoded by OPUNC01G01030, OPUNC01G01040, OPUNC05G22700, OPUNC01G26730
14. a phosphatidylserine + H+ => a phosphatidylethanolamine + CO2 (EC 4.1.1.65)
   enzyme: phosphatidylserine decarboxylase, encoded by OPUNC01G43550, OPUNC03G00210
15. choline + ATP => H+ + phosphocholine + ADP (EC 2.7.1.32)
   enzyme: choline kinase, encoded by OPUNC01G28770, OPUNC05G21380, OPUNC01G05210
16. H+ + phosphocholine + CTP => CDP-choline + diphosphate (EC 2.7.7.15)
   enzyme: CTP:phosphocholine cytidylyltransferase, encoded by OPUNC02G04720, OPUNC10G18180, OPUNC08G03700
17. a 1,2-diacyl-sn-glycerol + CDP-choline => a phosphatidylcholine + CMP + H+ (EC 2.7.8.2)
   enzyme: diacylglycerol cholinephosphotransferase, encoded by OPUNC02G00940, OPUNC06G06290, OPUNC06G18740
18. S-adenosyl-L-methionine + O-phosphoethanolamine => H+ + S-adenosyl-L-homocysteine + N-methylethanolamine phosphate (EC 2.1.1.103)
   enzyme: phosphoethanolamine N-methyltransferase, encoded by OPUNC01G35960, OPUNC10G11620, OPUNC05G12620, OPUNC05G22270, OPUNC06G23050, OPUNC01G27380
19. S-adenosyl-L-methionine + N-methylethanolamine phosphate => H+ + N-dimethylethanolamine phosphate + S-adenosyl-L-homocysteine (EC 2.1.1.103)
   no enzyme is linked to this step in the database
20. S-adenosyl-L-methionine + N-dimethylethanolamine phosphate => H+ + phosphocholine + S-adenosyl-L-homocysteine (EC 2.1.1.103)
   no enzyme is linked to this step in the database
21. H+ + N-methylethanolamine phosphate + CTP => CDP-N-methylethanolamine + diphosphate (EC 2.7.7.57)
   no enzyme is linked to this step in the database
   follows step 18
22. CDP-N-methylethanolamine + a 1,2-diacyl-sn-glycerol => a phosphatidyl-N-methylethanolamine + CMP + H+ (EC 2.7.8)
   no enzyme is linked to this step in the database
23. S-adenosyl-L-methionine + a phosphatidyl-N-methylethanolamine => a phosphatidyl-N-dimethylethanolamine + H+ + S-adenosyl-L-homocysteine (EC 2.1.1.71)
   enzyme: phosphatidyl-N-methylethanolamine N-methyltransferase, encoded by OPUNC02G21710
24. S-adenosyl-L-methionine + a phosphatidyl-N-dimethylethanolamine => a phosphatidylcholine + S-adenosyl-L-homocysteine + H+ (EC 2.1.1.71)
   no enzyme is linked to this step in the database
25. H+ + N-dimethylethanolamine phosphate + CTP => CDP-N-dimethylethanolamine + diphosphate (EC 2.7.7)
   no enzyme is linked to this step in the database
   follows step 19
26. CDP-N-dimethylethanolamine + a 1,2-diacyl-sn-glycerol => a phosphatidyl-N-dimethylethanolamine + CMP + H+ (EC 2.7.8)
   no enzyme is linked to this step in the database
27. a phosphatidylethanolamine + L-serine <=> a phosphatidylserine + ethanolamine (EC 2.7.8.29)
   no enzyme is linked to this step in the database
28. a CDP-diacylglycerol + myo-inositol => a 1-phosphatidyl-1D-myo-inositol + CMP + H+ (EC 2.7.8.11)
   enzyme: phosphatidylinositol synthase, encoded by OPUNC02G01310, OPUNC06G14260

Genes (63): OPUNC01G36540, OPUNC10G08510, OPUNC02G12970, OPUNC02G13550, OPUNC10G16760, OPUNC10G18120, OPUNC11G19270, OPUNC03G04670, OPUNC03G23650, OPUNC12G14320, OPUNC03G30490, OPUNC03G37090, OPUNC05G08680, OPUNC05G16270, OPUNC05G16710, OPUNC01G02470, OPUNC01G09440, OPUNC01G12290, OPUNC01G13510, OPUNC01G13520, OPUNC07G15830, OPUNC01G23730, OPUNC01G32220, OPUNC09G15130, OPUNC10G13010, OPUNC11G17290, OPUNC03G23910, OPUNC04G23500, OPUNC05G19530, OPUNC01G30570, OPUNC02G01560, OPUNC10G05250, OPUNC11G13660, OPUNC01G32710, OPUNC01G32890, OPUNC01G28770, OPUNC09G10120, OPUNC05G21380, OPUNC01G05210, OPUNC08G06250, OPUNC11G01200, OPUNC12G01220, OPUNC02G00940, OPUNC06G06290, OPUNC01G01030, OPUNC01G01040, OPUNC05G22700, OPUNC01G26730, OPUNC01G43550, OPUNC03G00210, OPUNC02G04720, OPUNC10G18180, OPUNC08G03700, OPUNC06G18740, OPUNC01G35960, OPUNC10G11620, OPUNC05G12620, OPUNC05G22270, OPUNC06G23050, OPUNC01G27380, OPUNC02G21710, OPUNC02G01310, OPUNC06G14260

The pathway described above is: superpathway of phospholipid biosynthesis II (plants)

Identifier: PHOSLIPSYN2-PWY
Synonyms: phosphoglyceride biosynthesis
Pathway class: Phospholipid Biosynthesis
Evidence in the reference record: author statement

Summary (from the reference record of this pathway):
Phospholipids are the major structural components of biological membranes. Some phospholipids (i.e. phosphatidylinositol) also serve as important lipid-signaling molecules. In plants, phospholipids predominate extra-chloroplast membranes including the plasma membrane, mitochondria membrane, endoplasmic reticulum, and microsomal membrane, with phosphatidylcholine and phosphatidylethanolamine being the major constituents. On the other hand, glycolipids predominate chloroplast envolope and thylakoid membranes. Phosphatidylglycerol is the only phospholipid found in chloroplast thylakoids, and is critical for the structural and functional integrity of the thylakoid membranes. Phospholipids are mostly synthesized in the endoplasmic reticulum membrane. Once synthesized, they are transported to other phospholipid containing membranes. However, genetic and biochemical evidence has demonstrated that phosphatidylglycerol can be synthesized in the plastids[PMID 16774646]. In addition, mitochondria also contain enzymes for phospholipid synthesis, thus we cannot rule out the possibility that phospholipids can be synthesized there.
